Pathway: Valine, leucine and isoleucine biosynthesis - Thermococcus sp. 2319x1
KEGG pathway thv00290
Organism: Thermococcus sp. 2319x1 (Prokaryotes > Archaea > Methanobacteriota > Thermococcus)
Genes are placed on KEGG's reference pathway by orthology. The organism may not use every step.
Class: Metabolism > Amino acid metabolism

Leucine biosynthesis, 2-oxoisovalerate => 2-oxoisocaproate (module M00432, partly present)
Step 1: 3-Methyl-2-oxobutanoic acid + Acetyl-CoA => alpha-Isopropylmalate. alpha-Isopropylmalate + CoA <=> Acetyl-CoA + 3-Methyl-2-oxobutanoic acid + H2O (R01213, EC 2.3.3.13). Catalysed by 2-isopropylmalate synthase: ADU37_CDS10000.
Step 2: alpha-Isopropylmalate <=> (2R,3S)-3-Isopropylmalate. alpha-Isopropylmalate <=> 2-Isopropylmaleate + H2O (R03968, EC 4.2.1.33). Catalysed by 3-isopropylmalate/(R)-2-methylmalate dehydratase large subunit: ADU37_CDS10010; 3-isopropylmalate/(R)-2-methylmalate dehydratase small subunit: ADU37_CDS10020. Then: (2R,3S)-3-Isopropylmalate <=> 2-Isopropylmaleate + H2O (R04001, EC 4.2.1.33). Catalysed by 3-isopropylmalate/(R)-2-methylmalate dehydratase large subunit: ADU37_CDS10010; 3-isopropylmalate/(R)-2-methylmalate dehydratase small subunit: ADU37_CDS10020.
Step 3: (2R,3S)-3-Isopropylmalate => 4-Methyl-2-oxopentanoate. Reaction R04426 then R01652. No gene is listed for this step.

Further reactions
* (R)-2-Methylmalate => 2-Methylmaleate. (R)-2-Methylmalate <=> 2-Methylmaleate + H2O (R03896, EC 4.2.1.35). Catalysed by 3-isopropylmalate/(R)-2-methylmalate dehydratase large subunit: ADU37_CDS10010; 3-isopropylmalate/(R)-2-methylmalate dehydratase small subunit: ADU37_CDS10020.
* 2-Methylmaleate => D-erythro-3-Methylmalate. 2-Methylmaleate + H2O <=> D-erythro-3-Methylmalate (R03898, EC 4.2.1.35). Catalysed by 3-isopropylmalate/(R)-2-methylmalate dehydratase large subunit: ADU37_CDS10010; 3-isopropylmalate/(R)-2-methylmalate dehydratase small subunit: ADU37_CDS10020.

Compounds on the reference map, across all species
Pyruvate; Acetyl-CoA; 2-Oxobutanoate; L-Leucine; 3-Methyl-2-oxobutanoic acid; L-Valine; L-Threonine; 4-Methyl-2-oxopentanoate; L-Isoleucine; (S)-3-Methyl-2-oxopentanoic acid; 2-Methylmaleate; alpha-Isopropylmalate; (R)-2-Methylmalate; 2-Isopropylmaleate; 3-Hydroxy-3-methyl-2-oxobutanoic acid; (2S)-2-Isopropyl-3-oxosuccinate; (R)-2,3-Dihydroxy-3-methylbutanoate; (2R,3S)-3-Isopropylmalate; (S)-2-Aceto-2-hydroxybutanoate; (R)-2,3-Dihydroxy-3-methylpentanoate; (S)-2-Acetolactate; D-erythro-3-Methylmalate; (R)-3-Hydroxy-3-methyl-2-oxopentanoate

Related pathways
* Glycine, serine and threonine metabolism; Valine, leucine and isoleucine degradation; Pyruvate metabolism
